FAD biosynthesis in Persicitalea jodogahamensis

Class: Cofactor biosynthesis. Proteins placed by automatic annotation (unreviewed entries).

Sub-pathway: FAD from FMN
Step 1 of 1: FAD synthase (EC 2.7.7.2); riboflavin kinase (EC 2.7.1.26). Genes: ribF (GCM10007390_32170, A0A8J3D4W7)
  FMN + ATP + H(+) = FAD + diphosphate [RHEA:17237]
  riboflavin + ATP = FMN + ADP + H(+) [RHEA:14357]
